AGORA2 Leuconostoc argentinum KCTC 3773: Lysine metabolism
Organism: Leuconostoc argentinum KCTC 3773
8 reactions and 7 genes.
Reactions are grouped by the subsystem they have in other AGORA2 strains.

1. 4-hydroxy-tetrahydrodipicolinate synthase
   L-Aspartate 4-semialdehyde + Pyruvate <=> 4-hydroxy-tetrahydrodipicolinate + H2O + H+  (cytoplasm)
   Genes: 886872.3.597.peg

2. 4-hydroxy-tetrahydrodipicolinate reductase
   4-hydroxy-tetrahydrodipicolinate + H+ + NADH <=> H2O + NAD+ + 2,3,4,5-Tetrahydrodipicolinate  (cytoplasm)
   Genes: 886872.3.596.peg

3. L,L-diaminopimelate aminotransferase (irreversible)
   L-glutamate + H2O + H+ + 2,3,4,5-Tetrahydrodipicolinate => LL-2,6-Diaminoheptanedioate + 2-Oxoglutarate  (cytoplasm)
   Genes: 886872.3.599.peg

4. Acetyl-L,L-diaminopimelate aminotransferase, EC 2.6.1.-
   2-Oxoglutarate + N6-Acetyl-LL-2,6-diaminoheptanedioate <=> N Acetyl L 2 amino 6 oxopimelate + L-glutamate  (cytoplasm)
   Genes: 886872.3.598.peg

5. Dihydrodipicolinate reductase (NADPH), reversible, EC 1.3.1.26
   2,3-Dihydrodipicolinate + H+ + NADPH <=> NADP+ + 2,3,4,5-Tetrahydrodipicolinate  (cytoplasm)

6. Lysine biosynthesis AAA pathway 2/AcetylCoA to Lysine
   N2-Acetyl-L-aminoadipyl-delta-phosphate + NADPH => N2-Acetyl-L-aminoadipate semialdehyde + NADP+ + phosphate  (cytoplasm)
   Genes: g.28083.CDS.853

7. N-acetyl-L,L-diaminopimelate deacetylase irreversible
   H2O + N6-Acetyl-LL-2,6-diaminoheptanedioate => LL-2,6-Diaminoheptanedioate + Acetate  (cytoplasm)
   Genes: g.28083.CDS.120

8. diaminopimelate decarboxylase, EC 4.1.1.20
   meso-2,6-Diaminoheptanedioate + H+ => CO2 + L-lysine  (cytoplasm)
   Genes: 886872.3.976_21.peg

Genes: 886872.3.599.peg, 886872.3.596.peg, 886872.3.597.peg, g.28083.CDS.853, 886872.3.598.peg, g.28083.CDS.120, 886872.3.976_21.peg